Glycerol degradation via glycerol kinase pathway in Mycolicibacterium moriokaense

Class: Polyol metabolism. Proteins placed by automatic annotation (unreviewed entries).

Sub-pathway: sn-glycerol 3-phosphate from glycerol
Step 1 of 1: glycerol kinase (EC 2.7.1.30). Genes: glpK (C8E89_101461, A0A318HSB1)
  glycerol + ATP = sn-glycerol 3-phosphate + ADP + H(+) [RHEA:21644]
